starch degradation II

Organism: Zea mays CML277
Source: MaizeGDB_E2P2_CML277 E2P2 pathway table (computationally predicted pathway/genome database)

Identifier: PWY-6724
Synonyms: starch mobilization in chloroplast stroma; transitory starch degradation in chloroplast stroma; starch degradation in chloroplast stroma
Pathway class: Starch Degradation
Linked pathways: starch -> starch biosynthesis; D-GLUCOSE -> to cytosol -> sucrose biosynthesis I (from photosynthesis)
Evidence in the reference record: computational, experimental
References: PMID 12508068, 10907795, 15286293, 20443193, 11468361, 9750347, 9761796, 11359613, 12508060, 10652124, 20192737, 17631522, 20018599, 19141707

Summary (from the reference record of this pathway):
General Background Plants accumulate and mobilize starch in both photosynthetic tissue (leaves) and non-photosynthetic storage tissues (such as tuber and seed endosperm). In leaves, starch is synthesized during the light period and is degraded during the dark period. In storage tissues, starch is degraded during tuber sprouting and seed germinating. Except for seed endosperm where starch degradation occurs in an acellular tissue, starch degradation generally occurs in the plastids (chloroplast of leaves and amyloplast of tubers) where starch accumulates. Isoforms of the starch degradation enzymes are also found and in many cases abundant in extra-plastidic subcellular locations in leaves and tubers. Their physiological functions are not well understood [PMID 20192737]. About This Pathway In leaves, starch biosynthesis leads to the formation of granules in the chloroplast stroma during the light period and the granules are degraded during the dark period. The starch granules have very complex structures. Starch is composed of two different polyglucan chains, amylopectins and α-amyloses. The amylopectin chains form double helices that are tightly packed in layers of crystalline lamellae. Starch degradation must proceed from the outside of these granules and requires the disruption of the tight association between amylopectin chains [PMID 20192737]. Recent work has helped to reveal multiple enzymes that are involved in making the exterior polyglucan chains on the starch polymers more accessible to hydrolytic degradation. Notably, in Arabidopsis two enzymes, glucan, water dikinase (GWD) [PMID 16914145, 17666166] and phosphoglucan, water dikinase (PWD) [PMID 15686522, 15618411] sequentially catalyze the addition of phosphate to the C6 and then the C3 residues of glucosyl residues in the amylopectin chains to move them from an insoluble to a soluble state [PMID 19325165, 20192737]. The SEX4 glucan phosphatase can help to make these soluble chains better substrates for the hydrolytic activity of β-amylases by removing the phosphates residues [PMID 20192737]. β-amylases such as BAM3 remove maltose units from the α-1,4-linked unbranched chains of the amylopectin. Maltose is then transported out of the chloroplast for inclusion in various cytosolic sugar metabolism pathways. As BAM3 and other chloroplastic β-amylases release maltose from the exposed chains, they eventually encounter branch points introduced by α-1,6-linked glucosyl residues. Glucoses linked in this manner are not substrates for β-amylases so these enzymes cannot act on the exposed chains again until a debranching enzyme, such as isoamylase 3 (ISA3) removes the α-1,6 linkages. Chloroplastic β-amylases can then continue to release maltose units for export. Malto-oligosaccharide chains containing fewer than four glucosyl residues can be acted on by DPE1 or other chloroplastic disproportionating enzymes to release glucose. This glucose is also be transported to the cytosol for use in sugar metabolism [PMID 20192737]. Though it is not depicted in this pathway, Chloroplastic β-amylases enzymes also likey act on any α-1,4-linked-malto-oligosaccharide chains that are free in the stroma that contain at least four glucose residues [PMID 20192737]. In some species, including Chlamydomonas reinhardtii [PMID 17018036]and Oryza sativa (rice) [PMID 18621947], the malto-oligosaccharides may also be broken down to α-D-glucose 1-phosphate by malto-oligosaccharide phosphorylase enzymes (see reaction). Although a chloroplastic enzyme with this activity can be found in Arabidopsis (PHS1), there is no evidence that it actually participates in starch degradation in that species [PMID 15173560]. In general, the potential in planta role of these enzymes in starch degradation remains a matter of on-going debate and investigation [PMID 20192737].

Steps:
1. starch + n ATP + n H2O => a 6-phosphogluco-amylopectin + n AMP + n phosphate (EC 2.7.9.4; RXN-12203)
   enzyme: alpha-glucan, water dikinase, encoded by Zm00024ab012850, Zm00024ab177910, Zm00024ab231000, Zm00024ab264550, Zm00024ab283380
2. a 6-phosphogluco-amylopectin + n ATP + n H2O => a 6-phosphogluco-3-phosphogluco-amylopectin + n AMP + n phosphate (EC 2.7.9.5; RXN-12204)
   enzyme: phosphoglucan, water dikinase, encoded by Zm00024ab419120
3. a 6-phosphogluco-3-phosphogluco-amylopectin + n H2O => an exposed unphosphorylated, unbranched malto-oligosaccharide tail on amylopectin + n phosphate (EC 3.1.3; RXN-12277)
   no enzyme is linked to this step in the database
4. a 6-phosphogluco-amylopectin + n H2O => an exposed unphosphorylated, unbranched malto-oligosaccharide tail on amylopectin + n phosphate (EC 3.1.3; RXN-12276)
   no enzyme is linked to this step in the database
   follows step 1
5. an exposed unphosphorylated, unbranched malto-oligosaccharide tail on amylopectin + n H2O => maltose + an exposed unphosphorylated, (α-1,6)-branched malto-oligosaccharide tail on amylopectin (EC 3.2.1.2; RXN-12279)
   no enzyme is linked to this step in the database
   follows step 3
6. an exposed unphosphorylated, (α-1,6)-branched malto-oligosaccharide tail on amylopectin + n H2O => amylopectin + n linear malto-oligosaccharide (EC 3.2.1.68; RXN-12280)
   enzyme: isoamylase, encoded by Zm00024ab087340, Zm00024ab102940, Zm00024ab166630, Zm00024ab177360, Zm00024ab183400, Zm00024ab183610, Zm00024ab292750, Zm00024ab322510
   follows step 7
7. a linear malto-oligosaccharide + H2O => a linear malto-oligosaccharide + maltose (EC 3.2.1.2; RXN-12384)
   no enzyme is linked to this step in the database
8. a glucan + maltotriose <=> a glucan + D-glucopyranose (EC 2.4.1.25; RXN-12391)
   enzyme: 4-alpha-glucanotransferase, encoded by Zm00024ab065570, Zm00024ab334860, Zm00024ab336900, Zm00024ab357730
9. an exposed unphosphorylated, unbranched malto-oligosaccharide tail on amylopectin + n H2O => amylopectin + maltose (EC 3.2.1.2; RXN-12278)
   enzyme: beta-amylase, encoded by Zm00024ab003730, Zm00024ab017430, Zm00024ab024360, Zm00024ab108310, Zm00024ab120740, Zm00024ab212320, Zm00024ab212340, Zm00024ab225570, Zm00024ab313820, Zm00024ab330370, Zm00024ab336960, Zm00024ab346650, Zm00024ab398910, Zm00024ab402860
   follows step 3, 4

Genes (32): Zm00024ab012850, Zm00024ab177910, Zm00024ab231000, Zm00024ab264550, Zm00024ab283380, Zm00024ab419120, Zm00024ab087340, Zm00024ab102940, Zm00024ab166630, Zm00024ab177360, Zm00024ab183400, Zm00024ab183610, Zm00024ab292750, Zm00024ab322510, Zm00024ab065570, Zm00024ab334860, Zm00024ab336900, Zm00024ab357730, Zm00024ab003730, Zm00024ab017430, Zm00024ab024360, Zm00024ab108310, Zm00024ab120740, Zm00024ab212320, Zm00024ab212340, Zm00024ab225570, Zm00024ab313820, Zm00024ab330370, Zm00024ab336960, Zm00024ab346650, Zm00024ab398910, Zm00024ab402860
